alpha-Linolenic acid metabolism - Skermania pinensis
KEGG pathway spin00592
Organism: Skermania pinensis (Prokaryotes > Bacteria > Actinomycetota > Skermania)
Projected from a reference pathway through KEGG orthologs, so not all of it need apply to this organism.
Class: Metabolism > Lipid metabolism

Reactions:
  OPC8-CoA => trans-2-Enoyl-OPC8-CoA. OPC8-CoA + FAD <=> trans-2-Enoyl-OPC8-CoA + FADH2 (R07888, EC 1.3.3.6). Catalysed by acyl-CoA oxidase: KV203_02970.
  3-Oxo-OPC8-CoA => OPC6-CoA. OPC6-CoA + Acetyl-CoA <=> CoA + 3-Oxo-OPC8-CoA (R07891, EC 2.3.1.16). Catalysed by acetyl-CoA acyltransferase: KV203_08170, KV203_03100, KV203_08055, KV203_17470.
  OPC6-CoA => trans-2-Enoyl-OPC6-CoA. OPC6-CoA + FAD <=> trans-2-Enoyl-OPC6-CoA + FADH2 (R07892, EC 1.3.3.6). Catalysed by acyl-CoA oxidase: KV203_02970.
  3-Oxo-OPC6-CoA => OPC4-CoA. OPC4-CoA + Acetyl-CoA <=> CoA + 3-Oxo-OPC6-CoA (R07895, EC 2.3.1.16). Catalysed by acetyl-CoA acyltransferase: KV203_08170, KV203_03100, KV203_08055, KV203_17470.
  OPC4-CoA => trans-2-Enoyl-OPC4-CoA. OPC4-CoA + FAD <=> trans-2-Enoyl-OPC4-CoA + FADH2 (R07896, EC 1.3.3.6). Catalysed by acyl-CoA oxidase: KV203_02970.
  3-Oxo-OPC4-CoA => (+)-7-Isojasmonic acid CoA. (+)-7-Isojasmonic acid CoA + Acetyl-CoA <=> CoA + 3-Oxo-OPC4-CoA (R07899, EC 2.3.1.16). Catalysed by acetyl-CoA acyltransferase: KV203_08170, KV203_03100, KV203_08055, KV203_17470.
